Organism: Methanococcoides methylutens. Proteins placed by automatic annotation (unreviewed entries).

Member: glycine hydroxymethyltransferase (EC 2.1.2.1). Genes: glyA (LI82_02775, A0A099T1G0)
  (6R)-5,10-methylene-5,6,7,8-tetrahydrofolate + glycine + H2O = (6S)-5,6,7,8-tetrahydrofolate + L-serine [RHEA:15481]
Member: methylenetetrahydrofolate dehydrogenase (NADP(+)) (EC 1.5.1.5); methenyltetrahydrofolate cyclohydrolase (EC 3.5.4.9). Genes: folD (LI82_02780, A0A099T465)
  (6R)-5,10-methylene-5,6,7,8-tetrahydrofolate + NADP(+) = (6R)-5,10-methenyltetrahydrofolate + NADPH [RHEA:22812]
  (6R)-5,10-methenyltetrahydrofolate + H2O = (6R)-10-formyltetrahydrofolate + H(+) [RHEA:23700]
Other members. Genes: LI82_02885 (A0A099T1H8)

Pathway: tetrahydrofolate interconversion (one-carbon metabolism) in Methanococcoides methylutens.
